C.cajan_13469 targets
Cajanus cajan, PlantRegMap

Method: promoter scan with the factor's binding motif, no further support

Genes with the motif in their promoter (630):
C.cajan_00105, C.cajan_00261, C.cajan_00271, C.cajan_00323, C.cajan_00361, C.cajan_00415, C.cajan_00476, C.cajan_01067, C.cajan_01148, C.cajan_01229, C.cajan_01237, C.cajan_01294, C.cajan_01305, C.cajan_01358, C.cajan_01362, C.cajan_01438, C.cajan_01456, C.cajan_01515, C.cajan_01534, C.cajan_01562, C.cajan_01620, C.cajan_01761, C.cajan_01766, C.cajan_01909, C.cajan_01987,
C.cajan_02053, C.cajan_02106, C.cajan_02114, C.cajan_02204, C.cajan_02410, C.cajan_02446, C.cajan_02525, C.cajan_02526, C.cajan_02592, C.cajan_02593, C.cajan_02601, C.cajan_02623, C.cajan_02642, C.cajan_02815, C.cajan_02866, C.cajan_03079, C.cajan_03103, C.cajan_03152, C.cajan_03211, C.cajan_03316, C.cajan_03409, C.cajan_03429, C.cajan_03448, C.cajan_03449, C.cajan_03522,
C.cajan_03578, C.cajan_03678, C.cajan_03698, C.cajan_03969, C.cajan_03982, C.cajan_04006, C.cajan_04046, C.cajan_04107, C.cajan_04238, C.cajan_04305, C.cajan_04343, C.cajan_04402, C.cajan_04466, C.cajan_04599, C.cajan_04615, C.cajan_04764, C.cajan_04804, C.cajan_04883, C.cajan_05091, C.cajan_05120, C.cajan_05190, C.cajan_05247, C.cajan_05263, C.cajan_05352, C.cajan_05406,
C.cajan_05843, C.cajan_05860, C.cajan_05872, C.cajan_05936, C.cajan_06002, C.cajan_06138, C.cajan_06149, C.cajan_06155, C.cajan_06215, C.cajan_06384, C.cajan_06452, C.cajan_06602, C.cajan_06713, C.cajan_06717, C.cajan_06731, C.cajan_06747, C.cajan_07069, C.cajan_07161, C.cajan_07262, C.cajan_07302, C.cajan_07432, C.cajan_07675, C.cajan_07710, C.cajan_07762, C.cajan_07833,
C.cajan_07949, C.cajan_08035, C.cajan_08071, C.cajan_08130, C.cajan_08135, C.cajan_08211, C.cajan_08289, C.cajan_08386, C.cajan_08444, C.cajan_08462, C.cajan_08517, C.cajan_08550, C.cajan_08588, C.cajan_08688, C.cajan_08867, C.cajan_09158, C.cajan_09162, C.cajan_09198, C.cajan_09271, C.cajan_09295, C.cajan_09372, C.cajan_09403, C.cajan_09421, C.cajan_09499, C.cajan_09784,
C.cajan_10002, C.cajan_10041, C.cajan_10106, C.cajan_10195, C.cajan_10242, C.cajan_10251, C.cajan_10265, C.cajan_10424, C.cajan_10458, C.cajan_10546, C.cajan_10594, C.cajan_10606, C.cajan_10627, C.cajan_10797, C.cajan_10820, C.cajan_10903, C.cajan_10908, C.cajan_10995, C.cajan_11018, C.cajan_11056, C.cajan_11078, C.cajan_11188, C.cajan_11208, C.cajan_11215, C.cajan_11318,
C.cajan_11319, C.cajan_11324, C.cajan_11361, C.cajan_11522, C.cajan_11574, C.cajan_11727, C.cajan_11738, C.cajan_11901, C.cajan_11996, C.cajan_12188, C.cajan_12245, C.cajan_12296, C.cajan_12303, C.cajan_12352, C.cajan_12366, C.cajan_12556, C.cajan_12574, C.cajan_12607, C.cajan_12689, C.cajan_12722, C.cajan_12953, C.cajan_13003, C.cajan_13177, C.cajan_13392, C.cajan_13424,
C.cajan_13642, C.cajan_13648, C.cajan_13701, C.cajan_13715, C.cajan_13820, C.cajan_13821, C.cajan_13842, C.cajan_13880, C.cajan_13940, C.cajan_13965, C.cajan_14266, C.cajan_14291, C.cajan_14299, C.cajan_14441, C.cajan_14462, C.cajan_14505, C.cajan_14554, C.cajan_14609, C.cajan_14634, C.cajan_14775, C.cajan_14778, C.cajan_14793, C.cajan_14832, C.cajan_14890, C.cajan_14915,
C.cajan_14917, C.cajan_14926, C.cajan_14937, C.cajan_14957, C.cajan_15344, C.cajan_15393, C.cajan_15482, C.cajan_15510, C.cajan_15524, C.cajan_15706, C.cajan_15780, C.cajan_15799, C.cajan_15867, C.cajan_15956, C.cajan_15978, C.cajan_16144, C.cajan_16173, C.cajan_16208, C.cajan_16315, C.cajan_16434, C.cajan_16523, C.cajan_16526, C.cajan_16547, C.cajan_16569, C.cajan_16579,
C.cajan_16740, C.cajan_16741, C.cajan_16780, C.cajan_16797, C.cajan_16821, C.cajan_16856, C.cajan_16917, C.cajan_17456, C.cajan_17478, C.cajan_17486, C.cajan_17489, C.cajan_17495, C.cajan_17530, C.cajan_17580, C.cajan_17617, C.cajan_17654, C.cajan_17687, C.cajan_17739, C.cajan_17752, C.cajan_17830, C.cajan_18195, C.cajan_18290, C.cajan_18341, C.cajan_18386, C.cajan_18571,
C.cajan_18604, C.cajan_18634, C.cajan_18685, C.cajan_18706, C.cajan_18887, C.cajan_18894, C.cajan_18934, C.cajan_18986, C.cajan_18992, C.cajan_19003, C.cajan_19119, C.cajan_19199, C.cajan_19231, C.cajan_19248, C.cajan_19321, C.cajan_19392, C.cajan_19421, C.cajan_19512, C.cajan_19625, C.cajan_19707, C.cajan_19901, C.cajan_19959, C.cajan_19981, C.cajan_19997, C.cajan_20230,
C.cajan_20541, C.cajan_20767, C.cajan_20787, C.cajan_21050, C.cajan_21073, C.cajan_21175, C.cajan_21180, C.cajan_21280, C.cajan_21364, C.cajan_21406, C.cajan_21448, C.cajan_21564, C.cajan_21568, C.cajan_21572, C.cajan_21686, C.cajan_21705, C.cajan_21802, C.cajan_21840, C.cajan_21888, C.cajan_21941, C.cajan_22089, C.cajan_22171, C.cajan_22278, C.cajan_22332, C.cajan_22367,
C.cajan_22526, C.cajan_22591, C.cajan_22645, C.cajan_22687, C.cajan_22804, C.cajan_22846, C.cajan_22855, C.cajan_22959, C.cajan_22988, C.cajan_23116, C.cajan_23293, C.cajan_23494, C.cajan_23529, C.cajan_23553, C.cajan_23639, C.cajan_23689, C.cajan_23807, C.cajan_24004, C.cajan_24199, C.cajan_24201, C.cajan_24203, C.cajan_24206, C.cajan_24818, C.cajan_24869, C.cajan_24980,
C.cajan_25024, C.cajan_25111, C.cajan_25345, C.cajan_25392, C.cajan_25398, C.cajan_25458, C.cajan_25532, C.cajan_25540, C.cajan_25541, C.cajan_25572, C.cajan_25619, C.cajan_25672, C.cajan_25732, C.cajan_25886, C.cajan_26150, C.cajan_26192, C.cajan_26204, C.cajan_26323, C.cajan_26324, C.cajan_26368, C.cajan_26397, C.cajan_26540, C.cajan_26622, C.cajan_26653, C.cajan_26669,
C.cajan_26717, C.cajan_26740, C.cajan_26761, C.cajan_27006, C.cajan_27286, C.cajan_27290, C.cajan_27597, C.cajan_27728, C.cajan_27729, C.cajan_27890, C.cajan_28056, C.cajan_28072, C.cajan_28185, C.cajan_28187, C.cajan_28282, C.cajan_28375, C.cajan_28640, C.cajan_28674, C.cajan_28715, C.cajan_28790, C.cajan_28799, C.cajan_28819, C.cajan_28867, C.cajan_29111, C.cajan_29125,
C.cajan_29153, C.cajan_29326, C.cajan_29338, C.cajan_29343, C.cajan_29345, C.cajan_29420, C.cajan_29505, C.cajan_29524, C.cajan_29587, C.cajan_29784, C.cajan_29796, C.cajan_29829, C.cajan_29848, C.cajan_29849, C.cajan_29930, C.cajan_29984, C.cajan_29986, C.cajan_30076, C.cajan_30088, C.cajan_30122, C.cajan_30126, C.cajan_30240, C.cajan_30281, C.cajan_30401, C.cajan_30484,
C.cajan_30515, C.cajan_30631, C.cajan_30671, C.cajan_30693, C.cajan_30832, C.cajan_30973, C.cajan_30995, C.cajan_31071, C.cajan_31161, C.cajan_31245, C.cajan_31388, C.cajan_31412, C.cajan_31531, C.cajan_31536, C.cajan_31576, C.cajan_31586, C.cajan_31638, C.cajan_31666, C.cajan_31724, C.cajan_31778, C.cajan_31830, C.cajan_31906, C.cajan_31954, C.cajan_32184, C.cajan_32210,
C.cajan_32266, C.cajan_32300, C.cajan_32416, C.cajan_32494, C.cajan_32828, C.cajan_33124, C.cajan_33229, C.cajan_33257, C.cajan_33336, C.cajan_33582, C.cajan_33624, C.cajan_33824, C.cajan_33847, C.cajan_33932, C.cajan_33991, C.cajan_34112, C.cajan_34200, C.cajan_34237, C.cajan_34447, C.cajan_34712, C.cajan_34728, C.cajan_34833, C.cajan_34889, C.cajan_35226, C.cajan_35227,
C.cajan_35257, C.cajan_35267, C.cajan_35316, C.cajan_35413, C.cajan_35439, C.cajan_35461, C.cajan_35478, C.cajan_35531, C.cajan_35620, C.cajan_35627, C.cajan_35852, C.cajan_35863, C.cajan_35962, C.cajan_35970, C.cajan_36006, C.cajan_36238, C.cajan_36311, C.cajan_36457, C.cajan_36669, C.cajan_36686, C.cajan_36787, C.cajan_36851, C.cajan_36864, C.cajan_36939, C.cajan_37039,
C.cajan_37078, C.cajan_37112, C.cajan_37155, C.cajan_37158, C.cajan_37208, C.cajan_37212, C.cajan_37225, C.cajan_37288, C.cajan_37296, C.cajan_37396, C.cajan_37424, C.cajan_37508, C.cajan_37539, C.cajan_37563, C.cajan_37667, C.cajan_37707, C.cajan_37713, C.cajan_37728, C.cajan_37935, C.cajan_38012, C.cajan_38019, C.cajan_38147, C.cajan_38353, C.cajan_38456, C.cajan_38613,
C.cajan_38764, C.cajan_38877, C.cajan_38878, C.cajan_38971, C.cajan_38978, C.cajan_39005, C.cajan_39035, C.cajan_39046, C.cajan_39134, C.cajan_39168, C.cajan_39177, C.cajan_39218, C.cajan_39316, C.cajan_39350, C.cajan_39600, C.cajan_39641, C.cajan_39708, C.cajan_39784, C.cajan_39794, C.cajan_39795, C.cajan_39844, C.cajan_39945, C.cajan_39968, C.cajan_40175, C.cajan_40198,
C.cajan_40281, C.cajan_40290, C.cajan_40394, C.cajan_40397, C.cajan_40494, C.cajan_40509, C.cajan_40578, C.cajan_40656, C.cajan_40670, C.cajan_40895, C.cajan_41191, C.cajan_41369, C.cajan_41412, C.cajan_41578, C.cajan_41702, C.cajan_41832, C.cajan_41844, C.cajan_41871, C.cajan_42030, C.cajan_42249, C.cajan_42297, C.cajan_42583, C.cajan_42584, C.cajan_42716, C.cajan_42733,
C.cajan_42734, C.cajan_42741, C.cajan_42780, C.cajan_42881, C.cajan_42884, C.cajan_42944, C.cajan_42958, C.cajan_43025, C.cajan_43098, C.cajan_43116, C.cajan_43144, C.cajan_43181, C.cajan_43257, C.cajan_43271, C.cajan_43282, C.cajan_43287, C.cajan_43330, C.cajan_43331, C.cajan_43347, C.cajan_43372, C.cajan_43397, C.cajan_43550, C.cajan_43570, C.cajan_43755, C.cajan_43833,
C.cajan_43836, C.cajan_43852, C.cajan_43857, C.cajan_43931, C.cajan_44070, C.cajan_44169, C.cajan_44314, C.cajan_44480, C.cajan_44497, C.cajan_44557, C.cajan_44584, C.cajan_44937, C.cajan_45120, C.cajan_45200, C.cajan_45203, C.cajan_45294, C.cajan_45305, C.cajan_45413, C.cajan_45425, C.cajan_45460, C.cajan_45545, C.cajan_45740, C.cajan_45746, C.cajan_45940, C.cajan_45961,
C.cajan_45962, C.cajan_45963, C.cajan_45980, C.cajan_46013, C.cajan_46023, C.cajan_46026, C.cajan_46038, C.cajan_46045, C.cajan_46062, C.cajan_46185, C.cajan_46198, C.cajan_46376, C.cajan_46463, C.cajan_46500, C.cajan_46565, C.cajan_46591, C.cajan_46602, C.cajan_46747, C.cajan_46796, C.cajan_46803, C.cajan_46811, C.cajan_46890, C.cajan_47069, C.cajan_47092, C.cajan_47108,
C.cajan_47496, C.cajan_48051, C.cajan_48334, C.cajan_48417, C.cajan_48574
